One subsystem of Gut microbiome atlas model msp_1130, a genome-scale metabolic model of unclassified Muribaculaceae (metagenomic species pangenome msp_1130): 5 reactions.
The model file names no subsystems; reactions are grouped by the subsystem or pathway that their identifiers have in BiGG, VMH, KEGG or MetaCyc, so a group may be only a fragment of its pathway.

reaction | equation | compartment | EC | gene rule | PMID
Acetyl-CoA:orthophosphate acetyltransferase | Phosphate + Acetyl-CoA + H+ <-> CoA + Acetylphosphate | cytosol | 2.3.1.8 | - | -
ATP:acetate phosphotransferase | ADP + Acetylphosphate -> ATP + Acetate + H+ | cytosol | 2.7.2.1, 2.7.2.15 | - | -
rxn01758 | H2O + NAD + 3-Sulfinoalanine -> NADH + H+ + L-Cysteate | cytosol | - | - | -
3-Sulfoalanine carboxy-lyase | H+ + L-Cysteate -> CO2 + Taurine | cytosol | 4.1.1.15, 4.1.1.29 | - | -
3-Sulfino-L-alanine carboxy-lyase | H+ + 3-Sulfinoalanine -> CO2 + Hypotaurine | cytosol | 4.1.1.15, 4.1.1.29 | - | -

Subsystem: Taurine and hypotaurine metabolism